Glycine cleavage in Chryseotalea WA131a

Genome GCA_025370075.1 (Bacteroidota); 5 of 5 orthologous groups present.

- GcvP1, Glycine cleavage system protein P (pyridoxal-binding), N-terminal domain (COG0403; EC 1.4.4.2): KA713_17660 (UXE66259.1, 962 aa)
  N(6)-[(R)-lipoyl]-L-lysyl-[glycine-cleavage complex H protein] + glycine + H(+) = N(6)-[(R)-S(8)-aminomethyldihydrolipoyl]-L-lysyl-[glycine-cleavage complex H protein] + CO2
- GcvP2, Glycine cleavage system protein P (pyridoxal-binding), C-terminal domain (COG1003; EC 1.4.4.2): KA713_17660 (UXE66259.1, 962 aa)
  N(6)-[(R)-lipoyl]-L-lysyl-[glycine-cleavage complex H protein] + glycine + H(+) = N(6)-[(R)-S(8)-aminomethyldihydrolipoyl]-L-lysyl-[glycine-cleavage complex H protein] + CO2
- GcvT, Glycine cleavage system protein T (aminomethyltransferase) (COG0404; EC 2.1.2.10): KA713_21260 (UXE66927.1, 360 aa)
  N(6)-[(R)-S(8)-aminomethyldihydrolipoyl]-L-lysyl-[protein] + (6S)-5,6,7,8-tetrahydrofolate = N(6)-[(R)-dihydrolipoyl]-L-lysyl-[protein] + (6R)-5,10-methylene-5,6,7,8-tetrahydrofolate + NH4(+)
- GcvH, Glycine cleavage system protein H (lipoate-binding) (COG0509): KA713_18510 (UXE66419.1, 126 aa)
- Lpd, Dihydrolipoyl dehydrogenase (COG1249; EC 1.8.1.4): KA713_07715 (UXE68450.1, 492 aa), KA713_12740 (UXE65348.1, 462 aa), KA713_19760 (UXE66645.1, 466 aa)
  N(6)-[(R)-dihydrolipoyl]-L-lysyl-[protein] + NAD(+) = N(6)-[(R)-lipoyl]-L-lysyl-[protein] + NADH + H(+)
